Organism: Lotus japonicus
Source: MapMan bin assignment (PLAZA 5.0)

UFM1-specific protease (1):
Lj1g0007517

MapMan bin: Protein homeostasis > ubiquitin-proteasome system > ubiquitin-fold protein deconjugation > UFM deconjugation
Identifier: 19.2.3.4
Parent bin: Protein homeostasis > ubiquitin-proteasome system > ubiquitin-fold protein deconjugation
Child terms with annotated genes: Protein homeostasis > ubiquitin-proteasome system > ubiquitin-fold protein deconjugation > UFM deconjugation > UFM1-specific protease (1)
